Organism: Zostera marina
Source: MapMan bin assignment (PLAZA 5.0)

Genes assigned to this bin (6):
Zosma01g05200, Zosma01g41110, Zosma01g41120, Zosma02g20720, Zosma02g20730, Zosma03g25480

MapMan bin: Nutrient uptake > metal homeostasis > copper > uptake transport > copper transporter (COPT)
Identifier: 25.4.3.2.1
Parent bin: Nutrient uptake > metal homeostasis > copper > uptake transport
